MapMan bin: Protein biosynthesis > translation initiation > Pre-Initiation Complex (PIC) module > eIF2 Met-tRNA binding factor activity > eIF2 Met-tRNA binding factor complex > component eIF2-gamma
Species: Capsicum annuum
Database: MapMan bin assignment (PLAZA 5.0)
Identifier: 17.4.1.2.1.3
Parent bin: Protein biosynthesis > translation initiation > Pre-Initiation Complex (PIC) module > eIF2 Met-tRNA binding factor activity > eIF2 Met-tRNA binding factor complex

Genes assigned to this bin (3):
- CAN.G484.44
- CAN.G388.37
- CAN.G261.2
